L-cysteine biosynthesis in Algibacter pectinivorans

Class: Amino-acid biosynthesis. Proteins placed by automatic annotation (unreviewed entries).

Sub-pathway: L-cysteine from L-serine
Step 2 of 2: cysteine synthase (EC 2.5.1.47). Genes: SAMN04487987_10496 (A0A1I1PP22)
  O-acetyl-L-serine + hydrogen sulfide = L-cysteine + acetate [RHEA:14829]
